Coenzyme metabolism > iron-sulfur cluster assembly machinery > plastidial SUF system
Oryza alta, MapMan bin assignment (PLAZA 5.0)

Identifier: 7.11.1
Parent bin: Coenzyme metabolism > iron-sulfur cluster assembly machinery
Child terms with annotated genes: Coenzyme metabolism > iron-sulfur cluster assembly machinery > plastidial SUF system > assembly phase (11); Coenzyme metabolism > iron-sulfur cluster assembly machinery > plastidial SUF system > transfer phase (16)

Coenzyme metabolism > iron-sulfur cluster assembly machinery > plastidial SUF system > assembly phase (11):
- GWHGAZTO005779
- GWHGAZTO013935
- GWHGAZTO023900
- GWHGAZTO041431
- GWHGAZTO050480
- GWHGAZTO053093
- GWHGAZTO058113
- GWHGAZTO066624
- GWHGAZTO066665
- GWHGAZTO074051
- GWHGAZTO096956

Coenzyme metabolism > iron-sulfur cluster assembly machinery > plastidial SUF system > transfer phase (16):
GWHGAZTO004767, GWHGAZTO006139, GWHGAZTO010732, GWHGAZTO014441, GWHGAZTO023718, GWHGAZTO036910, GWHGAZTO038515, GWHGAZTO057122, GWHGAZTO058451, GWHGAZTO062874, GWHGAZTO065821, GWHGAZTO073576, GWHGAZTO073903, GWHGAZTO085802, GWHGAZTO087223, GWHGAZTO089037
